A KEGG organism pathway
Organism: Mustela putorius furo (domestic ferret) (Eukaryotes > Animals > Mammals > Carnivora)
Genes are placed on KEGG's reference pathway by orthology. The organism may not use every step.

[Reaction sequence 1]
(1) sn-Glycerol 3-phosphate => 1-Acyl-sn-glycerol 3-phosphate. sn-Glycerol 3-phosphate + Acyl-CoA <=> 1-Acyl-sn-glycerol 3-phosphate + CoA (R00851, EC 2.3.1.15). Catalysed by glycerol-3-phosphate O-acyltransferase 1/2: GPAT2 (101676173), GPAM (101689343); glycerol-3-phosphate O-acyltransferase 3/4: GPAT4 (101670229), GPAT3 (101686655).
(2) 1-Acyl-sn-glycerol 3-phosphate => Phosphatidate. Phosphatidate + CoA <=> 1-Acyl-sn-glycerol 3-phosphate + Acyl-CoA (R02241, EC 2.3.1.51). Catalysed by lysophosphatidate acyltransferase: AGPAT2 (101673397), AGPAT1 (101687441); lysocardiolipin and lysophospholipid acyltransferase: LCLAT1 (101680776); lysophospholipid acyltransferase 1/2: MBOAT2 (101674566), MBOAT1 (101679897); lysophosphatidic acid acyltransferase / lysophosphatidylinositol acyltransferase: AGPAT4 (101673146), AGPAT3 (101684942); lysophosphatidiate acyltransferase: AGPAT5 (101674860).
(3) Phosphatidate => 1,2-Diacyl-sn-glycerol. Phosphatidate + H2O <=> 1,2-Diacyl-sn-glycerol + Orthophosphate (R02239, EC 3.1.3.4). Catalysed by phospholipid phosphatase: PLPP3 (101670217), PLPP2 (101670341), PLPP1 (101670869); phosphatidate phosphatase LPIN: LPIN3 (101683916), LPIN2 (101688419), LPIN1 (101690413); diacylglycerol diphosphate phosphatase / phosphatidate phosphatase: PLPP4 (101686446), PLPP5 (101692454).
(4) 1,2-Diacyl-sn-glycerol => Triacylglycerol. Triacylglycerol + CoA <=> 1,2-Diacyl-sn-glycerol + Acyl-CoA (R02251, EC 2.3.1.20). Catalysed by diacylglycerol O-acyltransferase 1: DGAT1 (101693117); diacylglycerol O-acyltransferase 2: DGAT2 (101683621); 2-acylglycerol O-acyltransferase 3: MOGAT3 (101687546).

[Reaction sequence 2]
(1) Triacylglycerol => 1,2-Diacyl-sn-glycerol. Triacylglycerol + H2O <=> 1,2-Diacyl-sn-glycerol + Fatty acid (R02250, EC 3.1.1.3). Catalysed by bile salt-stimulated lipase: CEL (101674330); patatin-like phospholipase domain-containing protein 3: PNPLA3 (101685368); pancreatic triacylglycerol lipase: PNLIP (101674216); pancreatic lipase-related protein 1: PNLIPRP1 (101673756); pancreatic lipase-related protein 2: PNLIPRP2 (101673471); pancreatic lipase-related protein 3: PNLIPRP3 (101674494); gastric triacylglycerol lipase: LIPF (101685814); patatin-like phospholipase domain-containing protein 2: PNPLA2 (101692455); hepatic triacylglycerol lipase: LIPC (101673479); endothelial lipase: LIPG (101688174).
(2) 1,2-Diacyl-sn-glycerol => 1-Acylglycerol. 1,2-Diacyl-sn-glycerol + H2O <=> 1-Acylglycerol + Fatty acid (R02687, EC 3.1.1.3). Catalysed by bile salt-stimulated lipase: CEL; patatin-like phospholipase domain-containing protein 3: PNPLA3; pancreatic triacylglycerol lipase: PNLIP; pancreatic lipase-related protein 1: PNLIPRP1; pancreatic lipase-related protein 2: PNLIPRP2; pancreatic lipase-related protein 3: PNLIPRP3; gastric triacylglycerol lipase: LIPF; patatin-like phospholipase domain-containing protein 2: PNPLA2; hepatic triacylglycerol lipase: LIPC; endothelial lipase: LIPG.
(3) 1-Acylglycerol => Glycerol. 1-Acylglycerol + H2O <=> Glycerol + Fatty acid (R01351, EC 3.1.1.23). Catalysed by acylglycerol lipase: MGLL (101689247); abhydrolase domain-containing protein 16A: ABHD16A (101679085).

[Further reactions]
* Glycerol => sn-Glycerol 3-phosphate. ATP + Glycerol <=> ADP + sn-Glycerol 3-phosphate (R00847, EC 2.7.1.30). Catalysed by glycerol kinase: 101674428, GK2 (101677467), GK (101691074).
* 1-Acylglycerol => 1-Acyl-sn-glycerol 3-phosphate. ATP + 1-Acylglycerol <=> ADP + 1-Acyl-sn-glycerol 3-phosphate (R02757, EC 2.7.1.94). Catalysed by acylglycerol kinase: AGK (101670275).
* 1-Acylglycerol => 1,2-Diacyl-sn-glycerol. Acyl-CoA + 1-Acylglycerol <=> CoA + 1,2-Diacyl-sn-glycerol (R03755, EC 2.3.1.22). Catalysed by 2-acylglycerol O-acyltransferase 3: MOGAT3; 2-acylglycerol O-acyltransferase 2: MOGAT2 (101681671); 2-acylglycerol O-acyltransferase 1: MOGAT1 (101694534); DGAT1/2-independent enzyme synthesizing storage lipids: TMEM68 (101680837).
* 1,2-Diacyl-sn-glycerol => Phosphatidate. ATP + 1,2-Diacyl-sn-glycerol <=> ADP + Phosphatidate (R02240, EC 2.7.1.107). Catalysed by diacylglycerol kinase (ATP): DGKK (101672333), DGKA (101673748), DGKE (101678825), DGKZ (101683207), DGKH (101683286), DGKB (101687377), DGKI (101688797), DGKQ (101690069), DGKD (101691397), DGKG (101691735).
* Digalactosyl-diacylglycerol => 1,2-Diacyl-3-beta-D-galactosyl-sn-glycerol. Digalactosyl-diacylglycerol + H2O <=> 1,2-Diacyl-3-beta-D-galactosyl-sn-glycerol + D-Galactose (R04470, EC 3.2.1.22). Catalysed by alpha-galactosidase: GLA (101693843).
* Triacylglycerol => Fatty acid + 1,2-Diacyl-sn-glycerol. Glycerol + Fatty acid <=> Triacylglycerol (R01350, EC 3.1.1.34). Catalysed by lipoprotein lipase: LPL (101692638).
* 1-Acylglycerol => 1,2-Diacyl-sn-glycerol. 2,3-Dehydroacyl-CoA + 1-Acylglycerol <=> CoA + 1,2-Diacyl-sn-glycerol (R03756, EC 2.3.1.22). Catalysed by 2-acylglycerol O-acyltransferase 3: MOGAT3; 2-acylglycerol O-acyltransferase 2: MOGAT2; 2-acylglycerol O-acyltransferase 1: MOGAT1; DGAT1/2-independent enzyme synthesizing storage lipids: TMEM68.
* Glycerone => Glycerone phosphate. ATP + Glycerone <=> ADP + Glycerone phosphate (R01011, EC 2.7.1.29). Catalysed by triose/dihydroxyacetone kinase / FAD-AMP lyase (cyclizing): TKFC (101685667).
* Glycerol <=> D-Glyceraldehyde. Glycerol + NAD+ <=> D-Glyceraldehyde + NADH + H+ (R01036, EC 1.1.1.21). Catalysed by aldehyde reductase: AKR1B1 (101675142).
* D-Glyceraldehyde <=> D-Glycerate. D-Glyceraldehyde + NAD+ + H2O <=> D-Glycerate + NADH + H+ (R01752, EC 1.2.1.3). Catalysed by aldehyde dehydrogenase (NAD+): ALDH2 (101671508), ALDH16A1 (101673343), ALDH3A2 (101678861), ALDH1B1 (101682658); aldehyde dehydrogenase family 9 member A1: ALDH9A1 (101670514); aldehyde dehydrogenase family 7 member A1: ALDH7A1 (101679297).
* D-Glycerate => 2-Phospho-D-glycerate. D-Glycerate + ATP <=> 2-Phospho-D-glycerate + ADP (R08572, EC 2.7.1.165). Catalysed by glycerate 2-kinase: GLYCTK (101673297).
* Glycerol <=> D-Glyceraldehyde. Glycerol + NADP+ <=> D-Glyceraldehyde + NADPH + H+ (R01041, EC 1.1.1.2, 1.1.1.21). Catalysed by alcohol dehydrogenase (NADP+): AKR1A1 (101688596); aldehyde reductase: AKR1B1.

This pathway is Glycerolipid metabolism - Mustela putorius furo (domestic ferret).
KEGG pathway mpuf00561
Class: Metabolism > Lipid metabolism

[Modules complete in this genome]
* Acylglycerol degradation (M00098)
* Triacylglycerol biosynthesis (M00089)
